AGORA2 Turicibacter sp HGF1: Vitamin B2 metabolism
Organism: Turicibacter sp HGF1
4 reactions and 6 genes.

1. GTP diphosphokinase (GTPDPK), EC 2.7.6.5
   ATP + GTP => AMP + Guanosine 3-diphosphate 5-triphosphate + proton  (cytosol)
   Genes: HMPREF9402_RS06995 or HMPREF9402_RS05710
   MetaNetX MNXR69192

2. 5-Nucleotidase (dTMP) (NTD5_a), EC 3.1.3.35, 3.1.3.5, 3.1.3.89
   Water + NMN => hydrogenphosphate + N-Ribosylnicotinamide  (cytosol)
   Genes: HMPREF9402_RS04560 or HMPREF9402_RS03725 or HMPREF9402_RS04550
   MetaNetX MNXR15016

3. Riboflavin Kinase (RBFK), EC 2.7.1.26
   ATP + Riboflavin => ADP + FMN + proton  (cytosol)
   Genes: HMPREF9402_RS13435 and HMPREF9402_RS13435
   KEGG R00549; MetaNetX MNXR103429

4. FMN Adenylyltransferase (FMNAT), EC 2.7.7.2
   ATP + FMN + proton => Flavin adenine dinucleotide oxidized + Diphosphate  (cytosol)
   Genes: HMPREF9402_RS13435 and HMPREF9402_RS13435
   Rhea 17240; KEGG R00161; MetaNetX MNXR95501

Genes: HMPREF9402_RS13435, HMPREF9402_RS06995, HMPREF9402_RS05710, HMPREF9402_RS04560, HMPREF9402_RS03725, HMPREF9402_RS04550